Ccdc60
Organism: Mus musculus (translated from human by orthology)
Evidence: text mining, prediction, high-throughput screens or automatic expansion of pathway diagrams; not curated as such by hand
Identifier: Q8C4J0
Protein name: Coiled-coil domain-containing protein 60

Text-mined or predicted regulation:
- Transcription factors without a cited paper, each regulates transcription of Ccdc60: Ctcf, Egr1, Esr1, Fos, Foxa1, Prdm14, Stat1, Tfap2c [PAZAR, DoRothEA confidence D]; Gata3, Tp53 [HOCOMOCO, PAZAR, DoRothEA confidence C]